Arginine biosynthesis - Spiroplasma apis
KEGG pathway sapi00220
Organism: Spiroplasma apis (Prokaryotes > Bacteria > Mycoplasmatota > Spiroplasma)
Derived from the reference map by orthology, which does not show that the pathway is active here.
Class: Metabolism > Amino acid metabolism

## Reactions
Ammonia => L-Glutamine. ATP + L-Glutamate + Ammonia <=> ADP + Orthophosphate + L-Glutamine (R00253, EC 6.3.1.2). Catalysed by glutamine synthetase: glnA (SAPIS_v1c06780).
Carbamoyl phosphate => L-Citrulline. Carbamoyl phosphate + L-Ornithine <=> Orthophosphate + L-Citrulline (R01398, EC 2.1.3.3). Catalysed by ornithine carbamoyltransferase: arcB (SAPIS_v1c02270).
Ammonia <=> Carbamoyl phosphate. ATP + Ammonia + HCO3- <=> ADP + Carbamoyl phosphate + H2O (R00150, EC 2.7.2.2). Catalysed by carbamate kinase: arcC (SAPIS_v1c02290).
L-Arginine <=> L-Citrulline. L-Arginine + H2O <=> L-Citrulline + Ammonia (R00552, EC 3.5.3.6). Catalysed by arginine deiminase: arcA (SAPIS_v1c02260).
